Galactose metabolism in Rhodopseudomonas faecalis

Class: Carbohydrate metabolism. Proteins placed by automatic annotation (unreviewed entries).

Member: UDP-glucose 4-epimerase (EC 5.1.3.2). Genes: BJ122_104148 (A0A318TM80)
  UDP-alpha-D-glucose = UDP-alpha-D-galactose [RHEA:22168]
